Hexose metabolism in Takifugu bimaculatus

Class: Carbohydrate metabolism. Proteins placed by automatic annotation (unreviewed entries).

Member: hexokinase (EC 2.7.1.1); glucokinase (EC 2.7.1.2). Genes: fugu_008583 (A0A4Z2AXR2), fugu_007967 (A0A4Z2B1Z7), fugu_002700 (A0A4Z2BDB9), fugu_002702 (A0A4Z2BDQ2), fugu_002701 (A0A4Z2BEL5)
  D-glucose + ATP = D-glucose 6-phosphate + ADP + H(+) [RHEA:17825]
  a D-hexose + ATP = a D-hexose 6-phosphate + ADP + H(+) [RHEA:22740]
Member: hexokinase (EC 2.7.1.1); glucokinase (EC 2.7.1.2). Genes: fugu_004257 (A0A4Z2BCF3), fugu_004256 (A0A4Z2BD23)
  D-glucose + ATP = D-glucose 6-phosphate + ADP + H(+) [RHEA:17825]
  a D-hexose + ATP = a D-hexose 6-phosphate + ADP + H(+) [RHEA:22740]
  D-fructose + ATP = D-fructose 6-phosphate + ADP + H(+) [RHEA:16125]
Member: hexokinase (EC 2.7.1.1); glucokinase (EC 2.7.1.2). Genes: fugu_003750 (A0A4Z2BDI2)
  D-glucose + ATP = D-glucose 6-phosphate + ADP + H(+) [RHEA:17825]
  a D-hexose + ATP = a D-hexose 6-phosphate + ADP + H(+) [RHEA:22740]
  D-fructose + ATP = D-fructose 6-phosphate + ADP + H(+) [RHEA:16125]
  D-mannose + ATP = D-mannose 6-phosphate + ADP + H(+) [RHEA:11028]
